(S)-allantoin degradation in Secundilactobacillus pentosiphilus

Class: Nitrogen metabolism. Proteins placed by automatic annotation (unreviewed entries).

Sub-pathway: allantoate from (S)-allantoin
Step 1 of 1: allantoinase (EC 3.5.2.5). Genes: allB (IWT140_02058, A0A1Z5IRR3)
  (S)-allantoin + H2O = allantoate + H(+) [RHEA:17029]
